Chlorophyll degradation in Coffea canephora

Class: Porphyrin-containing compound metabolism. Proteins placed by automatic annotation (unreviewed entries).

Member: chlorophyllase (EC 3.1.1.14). Genes: GSCOC_T00026133001 (A0A068TT27), GSCOC_T00026161001 (A0A068TUV6)
  a chlorophyll + H2O = a chlorophyllide + phytol + H(+) [RHEA:19605]
Other members. Genes: GSCOC_T00016105001 (A0A068U7S8)
